beta-Alanine metabolism - Aegilops tauschii (wheat D)
KEGG pathway ats00410
Organism: Aegilops tauschii (wheat D) (Eukaryotes > Plants > Monocots > Grass family)
Genes are placed on KEGG's reference pathway by orthology. The organism may not use every step.
Class: Metabolism > Metabolism of other amino acids

[Pyrimidine degradation, uracil => beta-alanine, thymine => 3-aminoisobutanoate (module M00046, complete in this genome)]
1. Uracil <=> 5,6-Dihydrouracil. 5,6-Dihydrouracil + NADP+ <=> Uracil + NADPH + H+ (R00978, EC 1.3.1.2). Catalysed by dihydropyrimidine dehydrogenase (NADP+): 109755593.
2. 5,6-Dihydrouracil <=> 3-Ureidopropionate. 5,6-Dihydrouracil + H2O <=> 3-Ureidopropionate (R02269, EC 3.5.2.2). Catalysed by dihydropyrimidinase: 109739532, 109765984.
3. 3-Ureidopropionate <=> beta-Alanine. 3-Ureidopropionate + H2O <=> beta-Alanine + CO2 + Ammonia (R00905, EC 3.5.1.6). Catalysed by beta-ureidopropionase: 109765272.
4. New starting compound: Thymine => (R)-5,6-Dihydrothymine. (R)-5,6-Dihydrothymine + NADP+ <=> Thymine + NADPH + H+ (R01415, EC 1.3.1.2). Catalysed by dihydropyrimidine dehydrogenase (NADP+): 109755593.
5. (R)-5,6-Dihydrothymine => (R)-3-Ureidoisobutyrate. (R)-5,6-Dihydrothymine + H2O <=> (R)-3-Ureidoisobutyrate (R03055, EC 3.5.2.2). Catalysed by dihydropyrimidinase: 109739532, 109765984.
6. (R)-3-Ureidoisobutyrate => (R)-3-Amino-2-methylpropanoate. (R)-3-Ureidoisobutyrate + H2O <=> (R)-3-Amino-2-methylpropanoate + CO2 + Ammonia (R04666, EC 3.5.1.6). Catalysed by beta-ureidopropionase: 109765272.

[Malonate semialdehyde pathway, propanoyl-CoA => acetyl-CoA (module M00013, partly present)]
1. Propanoyl-CoA <=> Propenoyl-CoA. Propanoyl-CoA + Oxygen <=> Propenoyl-CoA + Hydrogen peroxide (R12356, EC 1.3.3.6). Catalysed by acyl-CoA oxidase: 109747304, 109748989, 109750750, 109748134, 109732666.
2. Propenoyl-CoA <=> 3-Hydroxypropionyl-CoA. 3-Hydroxypropionyl-CoA <=> Propenoyl-CoA + H2O (R03045, EC 4.2.1.17). Catalysed by enoyl-CoA hydratase: 109731902.
3. 3-Hydroxypropionyl-CoA <=> 3-Hydroxypropanoate. 3-Hydroxypropanoate + CoA <=> 3-Hydroxypropionyl-CoA + H2O (R03158, EC 3.1.2.4). Catalysed by 3-hydroxyisobutyryl-CoA hydrolase: 109745834, 109781069, 109770172, 109752916.
4. 3-Hydroxypropanoate <=> 3-Oxopropanoate. 3-Hydroxypropanoate + NAD+ <=> 3-Oxopropanoate + NADH + H+ (R01608, EC 1.1.1.59). Catalysed by 3-hydroxyisobutyrate/3-hydroxypropionate dehydrogenase: 109781405.
5. 3-Oxopropanoate => Acetyl-CoA. 3-Oxopropanoate + CoA + NAD+ <=> Acetyl-CoA + CO2 + NADH + H+ (R00705, EC 1.2.1.18, 1.2.1.27). Catalysed by malonate-semialdehyde dehydrogenase (acetylating) / methylmalonate-semialdehyde dehydrogenase: 109736828. Alternatively: 3-Oxopropanoate + CoA + NADP+ <=> Acetyl-CoA + CO2 + NADPH + H+ (R00706, EC 1.2.1.18). Catalysed by malonate-semialdehyde dehydrogenase (acetylating) / methylmalonate-semialdehyde dehydrogenase: 109736828.

[Further reactions]
* beta-Alanine => Pantothenate. ATP + (R)-Pantoate + beta-Alanine <=> AMP + Diphosphate + Pantothenate (R02473, EC 6.3.2.1). Catalysed by pantoate--beta-alanine ligase: 109746373.
* L-Aspartate => beta-Alanine. L-Aspartate <=> beta-Alanine + CO2 (R00489, EC 4.1.1.15). Catalysed by glutamate decarboxylase: 109777187, 109740654, 109751606, 109743840, 109763691, 109747718, 109775662, 109733272.
* Malonyl-CoA => Acetyl-CoA. Malonyl-CoA <=> Acetyl-CoA + CO2 (R00233, EC 4.1.1.9). Catalysed by malonyl-CoA decarboxylase: 109774503.
* Spermine => Spermidine + 3-Aminopropanal. Spermine + Oxygen + H2O <=> Spermidine + 3-Aminopropanal + Hydrogen peroxide (R09076, EC 1.5.3.16, 1.5.3.17). Catalysed by spermine oxidase: 109740105; polyamine oxidase: 109741342, 109747506, 109774256, 109734081; polyamine oxidase: 109739586, 109734611, 109759728.
* 3-Aminopropanal => beta-Alanine. 3-Aminopropanal + NAD+ + H2O <=> beta-Alanine + NADH + H+ (R00904, EC 1.2.1.3). Catalysed by aldehyde dehydrogenase (NAD+): 109740989, 109739528, 109785193, 109749016, 109760664, 109736031, 109769924; aldehyde dehydrogenase family 7 member A1: 109774117.
* Spermidine => 1,3-Diaminopropane + 4-Aminobutyraldehyde. Spermidine + Oxygen + H2O <=> 1,3-Diaminopropane + 4-Aminobutyraldehyde + Hydrogen peroxide (R01914, EC 1.5.3.14). Catalysed by polyamine oxidase: 109741342, 109747506, 109774256, 109734081.
* 4-Aminobutyraldehyde => 4-Aminobutanoate. 4-Aminobutyraldehyde + NAD+ + H2O <=> 4-Aminobutanoate + NADH + H+ (R02549, EC 1.2.1.3). Catalysed by aldehyde dehydrogenase (NAD+): 109740989, 109739528, 109785193, 109749016, 109760664, 109736031, 109769924; aldehyde dehydrogenase family 7 member A1: 109774117.
* 1,3-Diaminopropane => 3-Aminopropanal. 1,3-Diaminopropane + Oxygen + H2O <=> 3-Aminopropanal + Ammonia + Hydrogen peroxide (R03139, EC 1.4.3.21). Catalysed by primary-amine oxidase: 109780093, 109758651, 109771221.
* Spermidine => 3-Aminopropanal. Spermidine + Oxygen + H2O <=> Putrescine + 3-Aminopropanal + Hydrogen peroxide (R09077, EC 1.5.3.17). Catalysed by polyamine oxidase: 109739586, 109734611, 109759728.

[Modules complete in this genome]
* Pyrimidine degradation, uracil => beta-alanine, thymine => 3-aminoisobutanoate (M00046)
